Organism: Zoysia japonica ssp. nagirizaki
Source: MapMan bin assignment (PLAZA 5.0)

Fd-dependent (2):
Zjn_sc00001.1.g01810.1.am.mkhc, Zjn_sc00044.1.g03940.1.sm.mkhc

MapMan bin: Nutrient uptake > nitrogen assimilation > ammonium assimilation > glutamate synthase activities
Identifier: 25.1.4.2
Parent bin: Nutrient uptake > nitrogen assimilation > ammonium assimilation
Child terms with annotated genes: Nutrient uptake > nitrogen assimilation > ammonium assimilation > glutamate synthase activities > Fd-dependent glutamate synthase (Fd-GOGAT) (2)
